Organism: Citrullus lanatus subsp. vulgaris cv. Charleston Gray
Source: WatermelonCyc enzyme list, placed on PMN pathways by enzyme name (computationally predicted pathway/genome database)

Steps:
1. urate + NADH + H+ + dioxygen => (S)-5-hydroxyisourate + NAD+ + H2O (EC 1.14.13.113)
   enzyme: FAD-dependent urate hydroxylase, encoded by CLCG02G003970, CLCG09G012810
2. (S)-5-hydroxyisourate + H2O => (S)-2-oxo-4-hydroxy-4-carboxy-5-ureidoimidazoline + H+ (EC 3.5.2.17)
   enzyme: 5-hydroxyisourate hydrolase, encoded by CLCG05G002670
3. H+ + (S)-2-oxo-4-hydroxy-4-carboxy-5-ureidoimidazoline => (S)-(+)-allantoin + CO2 (EC 4.1.1.97)
   enzyme: 5-hydroxy-2-oxo-4-ureido-2,5-dihydro-1H imidazole-5-carboxylate decarboxylase, encoded by CLCG05G002670

Genes (3): CLCG02G003970, CLCG09G012810, CLCG05G002670

The pathway described above is: urate conversion to allantoin II

Identifier: PWY-7394
Pathway class: Urate Degradation
Linked pathways: (S)-(+)-allantoin -> Allantoin Degradation
Evidence in the reference record: computational

Summary (from the reference record of this pathway):
Summary from MetaCyc:

The purine degradation pathway plays an important role in nitrogen metabolism in most organisms. The final product of de novo purine biosynthesis, IMP, is degraded through sequential enzymatic steps into urate, which contains a high level of nitrogen [PMID 11891236] (see purine nucleotides degradation II (aerobic)). In most organisms, including some bacteria, plants, and certain animals, urate is metabolized via a common pathway, producing the stereospecific form (S)-(+)-allantoin as the final product [PMID 16317038]. Some organisms that are not able to degrade urate include humans, apes, birds and reptiles [PMID 16462750].

It has previously been thought that allantoin is formed from urate in a single step, catalyzed by urate oxidase. However, it is now established that the process involves three different enzymes [PMID 16462750]. In the first step of the pathway urate is oxidized to (S)-5-hydroxyisourate. There are four analogous types of urate hydroxylase enzymes, all of which hydroxylate urate to (S)-5-hydroxyisourate. The first type, encoded by the G-10284 gene, was discovered in Glycine max [PMID 16593585]. The other three types are represented by the HpxO from Klebsiella pneumoniae [PMID 19260710], HpyO from Xanthomonas campestris [PMID 23760935], and PuuD from Agrobacterium tumefaciens [PMID 26349049].

(S)-5-hydroxyisourate is relatively unstable, and indeed decomposes in vitro to yield allantoin. However, this spontaneous reaction is unlikely to be physiologically relevant, because spontaneous decomposition yields racemic allantoin, while organisms contain mostly the (S)-(+)-allantoin enantiomer.

An enzyme that catalyzes the hydrolysis of the N1-C6 bond of (S)-5-hydroxyisourate, forming (S)-2-oxo-4-hydroxy-4-carboxy-5-ureidoimidazoline, has been discovered and isolated from Glycine max [PMID 10567345]. An enzyme that catalyzes the decarboxylation of (S)-2-oxo-4-hydroxy-4-carboxy-5-ureidoimidazoline to (S)-(+)-allantoin was first discovered in mouse [PMID 16462750] and eventually purified from Klebsiella pneumoniae [PMID 20826786].
